A KEGG organism pathway
Organism: Myotis lucifugus (little brown bat) (Eukaryotes > Animals > Mammals > Chiroptera)
The steps and any description are KEGG's general ones. This genome's genes are matched to them by orthology.

Interactions and regulation (reference wiring, genes placed by orthology):
  FJX1 inhibits DCHS1/DCHS2.
  DCHS1/DCHS2 binds FAT4.
  102430370 [CSNK1E] activates FAT4 by phosphorylation.
  LIX1L activates FAT4.
  LLGL2/LLGL1 inhibits PRKCI.
  PRKCI indirectly activates RASSF2/RASSF4.
  RASSF2/RASSF4 inhibits STK3.
  STK3 activates LATS1/LATS2 and MOB1A/MOB1B by phosphorylation.
  LATS1/LATS2 inhibits YAP1 by phosphorylation.
  102425233 [ACTB_G1]/102433374 [ACTB_G1] indirectly inhibits LATS1/LATS2.
  102427293 [RERE] binds FAT4.
  FJX1 activates FAT4.
  TP63 activates STK3.
  MAPK9/MAPK8/MAPK10 indirectly inhibits LATS1/LATS2.
  NF2/102438197 [NF2] binds WWC1.
  NF2/102438197 [NF2] activates SAV1.
  WWC1 activates SAV1.
  The complex of YAP1 + TEAD2/TEAD1/TEAD4 induces expression of CCNE2/CCNE1, MYC, WWC1, FJX1, CRB2 and WNT1.
  CRB2 binds CRB2.
  AJUBA/LIMD1 inhibits SAV1 and LATS1/LATS2.
  LLGL2/LLGL1 indirectly inhibits YAP1.
  The complex of TSHZ1/TSHZ3/TSHZ2 + YAP1 induces expression of MYC.

Genes:
  WNT1 (102433775): proto-oncogene Wnt-1 [K03209]
  PPP2R1B (102421388): serine/threonine-protein phosphatase 2A 65 kDa regulatory subunit A beta isoform [K03456]
  PPP2R1A (102442817): serine/threonine-protein phosphatase 2A 65 kDa regulatory subunit A alpha isoform [K03456]
  PARD3 (102440360): partitioning defective 3 homolog isoform X20 [K04237]
  PPP2R2D (102422214): serine/threonine-protein phosphatase 2A 55 kDa regulatory subunit B delta isoform isoform X1 [K04354]
  102423271: serine\/threonine-protein phosphatase 2A 55 kDa regulatory subunit B beta isoform [K04354]
  PPP2R2A (102431175): serine/threonine-protein phosphatase 2A 55 kDa regulatory subunit B alpha isoform isoform X1 [K04354]
  PPP2R2B (102437363): serine/threonine-protein phosphatase 2A 55 kDa regulatory subunit B beta isoform [K04354]
  102440385: serine\/threonine-protein phosphatase 2A 55 kDa regulatory subunit B gamma isoform-like [K04354]
  MYC (102426511): myc proto-oncogene protein [K04377]
  PPP2CB (102430803): serine/threonine-protein phosphatase 2A catalytic subunit beta isoform isoform X1 [K04382; EC 3.1.3.16]
  PPP2CA (102432188): serine/threonine-protein phosphatase 2A catalytic subunit alpha isoform [K04382; EC 3.1.3.16]
  STK3 (102424124): serine/threonine-protein kinase 3 isoform X1 [K04412]
  MAPK9 (102418507): mitogen-activated protein kinase 9 isoform X1 [K04440; EC 2.7.11.24]
  MAPK8 (102430582): mitogen-activated protein kinase 8 isoform X1 [K04440; EC 2.7.11.24]
  MAPK10 (102437455): mitogen-activated protein kinase 10 isoform X1 [K04440; EC 2.7.11.24]
  SMAD1 (102433398): mothers against decapentaplegic homolog 1 [K04676]
  102427293: arginine-glutamic acid dipeptide repeats protein [K05628]
  102425233: actin, cytoplasmic 2 [K05692]
  102433374: actin, cytoplasmic 1-like [K05692]
  PRKCI (102431883): protein kinase C iota type isoform X1 [K06069; EC 2.7.11.13]
  PALS1 (102428174): MAGUK p55 subfamily member 5 isoform X1 [K06091]
  PARD6A (102418388): LOW QUALITY PROTEIN: partitioning defective 6 homolog alpha [K06093]
  PARD6G (102422305): partitioning defective 6 homolog gamma isoform X1 [K06093]
  PARD6B (102426835): partitioning defective 6 homolog beta [K06093]
  LLGL2 (102423037): lethal(2) giant larvae protein homolog 2 isoform X2 [K06094]
  LLGL1 (102439485): lethal(2) giant larvae protein homolog 1 isoform X1 [K06094]
  MPDZ (102425346): multiple PDZ domain protein [K06095]
  CCNE2 (102429544): G1/S-specific cyclin-E2 isoform X1 [K06626]
  CCNE1 (102431579): G1/S-specific cyclin-E1 [K06626]
  YWHAE (102441239): 14-3-3 protein epsilon [K06630]
  MOB1A (102425688): MOB kinase activator 1 [K06685]
  MOB1B (102435964): MOB kinase activator 1 [K06685]
  LATS1 (102437791): serine/threonine-protein kinase LATS1 isoform X1 [K08791; EC 2.7.11.1]
  LATS2 (102437852): serine/threonine-protein kinase LATS2 isoform X1 [K08791; EC 2.7.11.1]
  102430370: casein kinase I isoform X5 [K08960; EC 2.7.11.1]
  TSHZ1 (102420024): teashirt [K09236]
  TSHZ3 (102429461): teashirt [K09236]
  TSHZ2 (102431185): teashirt [K09236]
  TEAD2 (102422866): transcriptional enhancer factor [K09448]
  TEAD1 (102432413): transcriptional enhancer factor [K09448]
  TEAD4 (102433481): transcriptional enhancer factor [K09448]
  RASSF2 (102416993): Ras association domain-containing protein 2/4 [K09851]
  RASSF4 (102418382): Ras association domain-containing protein 2/4 [K09851]
  TP63 (102423348): tumor protein 63 isoform X3 [K10149]
  DLG1 (102436423): disks large homolog 1 isoform X1 [K12076]
  YWHAZ (102422727): 14-3-3 protein zeta/delta isoform X1 [K16197]
  YWHAQ (102425387): 14-3-3 protein theta [K16197]
  YWHAB (102430844): 14-3-3 protein beta/alpha isoform X4 [K16197]
  DCHS1 (102419782): protocadherin-16/23 [K16507]
  DCHS2 (102432357): protocadherin-16/23 [K16507]
  FAT4 (102435565): protocadherin Fat 4 [K16669]
  LIX1L (102433385): LIX1-like protein [K16673]
  FJX1 (102441788): four-jointed box protein 1 [K16674]
  ZDHHC18 (102419421): palmitoyltransferase ZDHHC18 [K16675; EC 2.3.1.225]
  ZDHHC14 (102440301): probable palmitoyltransferase ZDHHC14 isoform X3 [K16675; EC 2.3.1.225]
  LPP (102424777): lipoma-prefererred partner [K16676]
  CRB2 (102422301): protein crumbs [K16681]
  AJUBA (102423816): LOW QUALITY PROTEIN: LIM domain-containing protein ajuba [K16682]
  LIMD1 (102438650): LIM domain-containing protein 1 isoform X1 [K16682]
  NF2 (102426737): merlin [K16684]
  102438197: merlin [K16684]
  WWC1 (102427901): protein KIBRA [K16685]
  SAV1 (102434744): scaffold protein salvador [K16686]
  YAP1 (102430639): transcriptional coactivator YAP1 [K16687]
  DLG5 (102421770): discs large protein 5 [K24050]

Name of this pathway: Hippo signaling pathway - fly - Myotis lucifugus (little brown bat)
KEGG pathway mlf04391
Class: Environmental Information Processing > Signal transduction
